Organism: Fusarium fujikuroi IMI 58289. Proteins placed by automatic annotation (unreviewed entries).

Sub-pathway: betaine aldehyde from choline (monooxygenase route)
Step 1 of 1: choline monooxygenase (EC 1.14.15.7). Genes: FFUJ_06712 (S0DZK0), FFUJ_05401 (S0E4B3), FFUJ_09232 (S0EGZ7), FFUJ_09174 (S0EH66), FFUJ_11130 (S0EJ89), FFUJ_11619 (S0ELB8), FFUJ_11919 (S0ENT8)
  choline + 2 reduced [2Fe-2S]-[ferredoxin] + O2 + 2 H(+) = betaine aldehyde hydrate + 2 oxidized [2Fe-2S]-[ferredoxin] + H2O [RHEA:17769]

Pathway: betaine biosynthesis via choline pathway (amine and polyamine biosynthesis) in Fusarium fujikuroi IMI 58289.
